Cysteine biosynthesis in Candidatus Nitrosoglobus terrae TAO100

Genome GCF_002356115.1 (Gammaproteobacteria); 7 of 8 orthologous groups present.

- CysN, Sulfate adenylyltransferase large subunit (COG2895; EC 2.7.7.4): TAO_RS03540 (WP_096526647.1, 424 aa)
- CysC, Adenylylsulfate kinase (COG0529; EC 2.7.1.25): TAO_RS07775 (WP_096527369.1, 200 aa)
- CysH, Phosphoadenylyl sulfate (PAPS) reductase (COG0175; EC 1.8.4.8): TAO_RS03530 (WP_096526645.1, 245 aa), TAO_RS03535 (WP_096526646.1, 301 aa)
- CysJ, Sulfite reductase alpha subunit (flavoprotein) (COG0369; EC 1.8.1.2): TAO_RS06740 (WP_096527192.1, 607 aa)
- CysI, Sulfite reductase beta subunit (hemoprotein) (COG0155; EC 1.8.1.2): TAO_RS06735 (WP_096527191.1, 579 aa)
- CysE, Serine acetyltransferase (COG1045; EC 2.3.1.30): TAO_RS05175 (WP_096526925.1, 245 aa)
- CysK, Cysteine synthase (COG0031; EC 2.5.1.47): TAO_RS00705 (WP_231910519.1, 327 aa), TAO_RS03600 (WP_096526658.1, 296 aa)
Not found in this genome: MET3 (COG2046)
